Pathway: Integrated stress response (ISR) signaling pathway - Desulfobulbus oligotrophicus
KEGG pathway dog04156
Organism: Desulfobulbus oligotrophicus (Prokaryotes > Bacteria > Thermodesulfobacteriota > Desulfobulbus)
Genes are placed on KEGG's reference pathway by orthology. The organism may not use every step.
Class: Cellular Processes > Cell growth and death

Genes:
HP555_00545: tRNA-Met [K14230]
HP555_04890: tRNA-Ile [K14230]
HP555_04930: tRNA-Met [K14230]
dnaK (HP555_13005): molecular chaperone DnaK [K04043]
groL (HP555_04925): chaperonin GroEL [K04077; EC 5.6.1.7]
